One subsystem of EMBL GEMs Flavobacterium fontis DSM 25660, a genome-scale metabolic model of Flavobacterium fontis DSM 25660: 6 reactions and 5 genes.
The model file names no subsystems; reactions are grouped by the subsystem or pathway that their identifiers have in BiGG, VMH, KEGG or MetaCyc, so a group may be only a fragment of its pathway.

- L-Lysine + O2 => CO2 + H+ + H2O + 5-Aminopentanamide in the cytosol. Lysine oxygenase (EC 1.13.12.2), encoded by WP_073363948.1.
- H2O + 5-Aminopentanamide => 5-Aminopentanoate + Ammonia in the cytosol. APENTAMAH (EC 3.5.1.30), encoded by WP_073361853.1.
- 2-Oxoglutarate + 5-Aminopentanoate <=> L-Glutamate + 5-Oxopentanoate in the cytosol. 5-aminopentanoate:2-oxoglutarate aminotransferase (EC 2.6.1.48), no gene assigned.
- H2O + Nicotinamide adenine dinucleotide + 5-Oxopentanoate => 2 H+ + Nicotinamide adenine dinucleotide - reduced + Glutarate in the cytosol. Glutarate-semialdehyde:NAD+ oxidoreductase (EC 1.2.1.20), encoded by WP_073361190.1.
- ATP + Coenzyme A + Glutarate => ADP + Phosphate + Glutaryl-CoA in the cytosol. Glutaryl-CoA synthetase (EC 6.2.1.6), encoded by WP_073362278.1.
- Flavin adenine dinucleotide oxidized + H+ + Glutaryl-CoA => Crotonoyl-CoA + CO2 + Flavin adenine dinucleotide reduced in the cytosol. Glutaryl-CoA dehydrogenase (citosol) (EC 1.3.99.7), encoded by WP_073361043.1.

Genes: WP_073361853.1, WP_073362278.1, WP_073361043.1, WP_073363948.1, WP_073361190.1

Subsystem: Lysine metabolism